L-histidine biosynthesis in Halopenitus malekzadehii

Class: Amino-acid biosynthesis. Proteins placed by automatic annotation (unreviewed entries).

Sub-pathway: L-histidine from 5-phospho-alpha-D-ribose 1-diphosphate
Step 1 of 9: ATP phosphoribosyltransferase (EC 2.4.2.17). Genes: hisG (SAMN05192561_10190, A0A1H6HMA5)
  1-(5-phospho-beta-D-ribosyl)-ATP + diphosphate = 5-phospho-alpha-D-ribose 1-diphosphate + ATP [RHEA:18473]
Step 2 of 9: phosphoribosyl-ATP diphosphatase (EC 3.6.1.31). Genes: hisE (SAMN05192561_101184, A0A1H6HT78)
  1-(5-phospho-beta-D-ribosyl)-ATP + H2O = 1-(5-phospho-beta-D-ribosyl)-5'-AMP + diphosphate + H(+) [RHEA:22828]
Step 3 of 9: phosphoribosyl-AMP cyclohydrolase (EC 3.5.4.19). Genes: hisI (SAMN05192561_10386, A0A1H6ISY1)
  1-(5-phospho-beta-D-ribosyl)-5'-AMP + H2O = 1-(5-phospho-beta-D-ribosyl)-5-[(5-phospho-beta-D-ribosylamino)methylideneamino]imidazole-4-carboxamide [RHEA:20049]
Step 4 of 9: 1-(5-phosphoribosyl)-5-[(5-phosphoribosylamino)methylideneamino]imidazole-4-carboxamide isomerase (EC 5.3.1.16). Genes: hisA (SAMN05192561_103203, A0A1H6IV21)
  1-(5-phospho-beta-D-ribosyl)-5-[(5-phospho-beta-D-ribosylamino)methylideneamino]imidazole-4-carboxamide = 5-[(5-phospho-1-deoxy-D-ribulos-1-ylimino)methylamino]-1-(5-phospho-beta-D-ribosyl)imidazole-4-carboxamide [RHEA:15469]
Step 5 of 9: imidazole glycerol-phosphate synthase (EC 4.3.2.10). Genes: hisF (SAMN05192561_101731, A0A1H6HXT7)
  5-[(5-phospho-1-deoxy-D-ribulos-1-ylimino)methylamino]-1-(5-phospho-beta-D-ribosyl)imidazole-4-carboxamide + L-glutamine = D-erythro-1-(imidazol-4-yl)glycerol 3-phosphate + 5-amino-1-(5-phospho-beta-D-ribosyl)imidazole-4-carboxamide + L-glutamate + H(+) [RHEA:24793]
Step 5 of 9: imidazole glycerol-phosphate synthase (EC 4.3.2.10); glutaminase (EC 3.5.1.2). Genes: hisH (SAMN05192561_10132, A0A1H6HLJ2)
  5-[(5-phospho-1-deoxy-D-ribulos-1-ylimino)methylamino]-1-(5-phospho-beta-D-ribosyl)imidazole-4-carboxamide + L-glutamine = D-erythro-1-(imidazol-4-yl)glycerol 3-phosphate + 5-amino-1-(5-phospho-beta-D-ribosyl)imidazole-4-carboxamide + L-glutamate + H(+) [RHEA:24793]
  L-glutamine + H2O = L-glutamate + NH4(+) [RHEA:15889]
Step 6 of 9: imidazoleglycerol-phosphate dehydratase (EC 4.2.1.19). Genes: hisB (SAMN05192561_103206, A0A1H6IQN8)
  D-erythro-1-(imidazol-4-yl)glycerol 3-phosphate = 3-(imidazol-4-yl)-2-oxopropyl phosphate + H2O [RHEA:11040]
Step 7 of 9: histidinol-phosphate transaminase (EC 2.6.1.9). Genes: hisC (SAMN05192561_101873, A0A1H6I6A0)
  L-histidinol phosphate + 2-oxoglutarate = 3-(imidazol-4-yl)-2-oxopropyl phosphate + L-glutamate [RHEA:23744]
Step 9 of 9: histidinol dehydrogenase (EC 1.1.1.23). Genes: hisD (SAMN05192561_102174, A0A1H6IH98)
  L-histidinol + 2 NAD(+) + H2O = L-histidine + 2 NADH + 3 H(+) [RHEA:20641]
